Tricarboxylic acid cycle in Comamonas thiooxydans

Class: Carbohydrate metabolism. Proteins placed by automatic annotation (unreviewed entries).

Sub-pathway: succinate from succinyl-CoA (ligase route)
Step 1 of 1: succinate--CoA ligase (ADP-forming) (EC 6.2.1.5); succinate--CoA ligase (GDP-forming) (EC 6.2.1.4). Genes: sucC (P608_26650, A0A096DBY7), sucD (P608_26645, A0A096EJM5)
  succinate + ATP + CoA = succinyl-CoA + ADP + phosphate [RHEA:17661]
  GTP + succinate + CoA = succinyl-CoA + GDP + phosphate [RHEA:22120]

Sub-pathway: fumarate from succinate (eukaryal route)
Step 1 of 1: succinate dehydrogenase (EC 1.3.5.1). Genes: sdhA (P608_14305, A0A096DEN4)
  a quinone + succinate = fumarate + a quinol [RHEA:40523]

Sub-pathway: (S)-malate from fumarate
Step 1 of 1: fumarate hydratase (EC 4.2.1.2). Genes: fumC (P608_16610, A0A096EHF9)
  (S)-malate = fumarate + H2O [RHEA:12460]

Sub-pathway: oxaloacetate from (S)-malate (quinone route)
Step 1 of 1: malate dehydrogenase (quinone) (EC 1.1.5.4). Genes: mqo (P608_20655, A0A0E3BQL7)
  (S)-malate + a quinone = a quinol + oxaloacetate [RHEA:46012]

Sub-pathway: isocitrate from oxaloacetate
Step 1 of 2: citrate synthase (unknown stereospecificity) (EC 2.3.3.16); citrate (Si)-synthase (EC 2.3.3.1). Genes: gltA (P608_14320, A0A096E3L6)
  oxaloacetate + acetyl-CoA + H2O = citrate + CoA + H(+) [RHEA:16845]
Step 1 of 2: citrate synthase (unknown stereospecificity) (EC 2.3.3.16); citrate (Si)-synthase (EC 2.3.3.1); 2-methylcitrate synthase (EC 2.3.3.5). Genes: P608_03310 (A0A0E3BYV1)
  oxaloacetate + acetyl-CoA + H2O = citrate + CoA + H(+) [RHEA:16845]
  propanoyl-CoA + oxaloacetate + H2O = (2S,3S)-2-methylcitrate + CoA + H(+) [RHEA:23780]
Step 2 of 2: aconitate hydratase (EC 4.2.1.3). Genes: acnA (P608_05120, A0A0E3C546)
  citrate = D-threo-isocitrate [RHEA:10336]
Step 2 of 2: aconitate hydratase (EC 4.2.1.3); 2-methylisocitrate dehydratase (EC 4.2.1.99). Genes: P608_14265 (A0A096F2Y4)
  citrate = D-threo-isocitrate [RHEA:10336]
  (2S,3R)-3-hydroxybutane-1,2,3-tricarboxylate = 2-methyl-cis-aconitate + H2O [RHEA:17941]

Not placed at a step:
Other members. Genes: P608_05095 (A0A0E3C542), P608_14300 (A0A0K6IF28)
